Organism: Cupriavidus gilardii J11. Proteins placed by automatic annotation (unreviewed entries).

Member: 3-hydroxyisobutyrate dehydrogenase (EC 1.1.1.31). Genes: L602_004300000070 (A0A562B7Q6)
  3-hydroxy-2-methylpropanoate + NAD(+) = 2-methyl-3-oxopropanoate + NADH + H(+) [RHEA:17681]

Pathway: L-valine degradation (amino-acid degradation) in Cupriavidus gilardii J11.
